Pathway: Pantothenate and CoA biosynthesis - Beijerinckia indica
KEGG pathway bid00770
Organism: Beijerinckia indica (Prokaryotes > Bacteria > Alphaproteobacteria > Beijerinckia)
Projected from a reference pathway through KEGG orthologs, so not all of it need apply to this organism.
Class: Metabolism > Metabolism of cofactors and vitamins

Coenzyme A biosynthesis, pantothenate => CoA (module M00120, complete in this genome):
1) Pantothenate => D-4'-Phosphopantothenate. ATP + Pantothenate <=> ADP + D-4'-Phosphopantothenate (R03018, EC 2.7.1.33). Catalysed by type I pantothenate kinase: Bind_0241.
2) D-4'-Phosphopantothenate => (R)-4'-Phosphopantothenoyl-L-cysteine. CTP + D-4'-Phosphopantothenate + L-Cysteine <=> CMP + Diphosphate + (R)-4'-Phosphopantothenoyl-L-cysteine (R04231, EC 6.3.2.5). Catalysed by phosphopantothenoylcysteine decarboxylase / phosphopantothenate---cysteine ligase: Bind_2910.
3) (R)-4'-Phosphopantothenoyl-L-cysteine => Pantetheine 4'-phosphate. (R)-4'-Phosphopantothenoyl-L-cysteine <=> Pantetheine 4'-phosphate + CO2 (R03269, EC 4.1.1.36). Catalysed by phosphopantothenoylcysteine decarboxylase / phosphopantothenate---cysteine ligase: Bind_2910.
4) Pantetheine 4'-phosphate <=> Dephospho-CoA. ATP + Pantetheine 4'-phosphate <=> Diphosphate + Dephospho-CoA (R03035, EC 2.7.7.3). Catalysed by pantetheine-phosphate adenylyltransferase: Bind_2344.
5) Dephospho-CoA => CoA. ATP + Dephospho-CoA <=> ADP + CoA (R00130, EC 2.7.1.24). Catalysed by dephospho-CoA kinase: Bind_3197.

Pantothenate biosynthesis, valine/L-aspartate => pantothenate (module M00119, partly present):
1) L-Valine <=> 3-Methyl-2-oxobutanoic acid. L-Valine + 2-Oxoglutarate <=> 3-Methyl-2-oxobutanoic acid + L-Glutamate (R01214, EC 2.6.1.42). Catalysed by branched-chain amino acid aminotransferase: Bind_3545.
2) 3-Methyl-2-oxobutanoic acid => 2-Dehydropantoate. 5,10-Methylenetetrahydrofolate + 3-Methyl-2-oxobutanoic acid + H2O <=> Tetrahydrofolate + 2-Dehydropantoate (R01226, EC 2.1.2.11). Catalysed by 3-methyl-2-oxobutanoate hydroxymethyltransferase: Bind_3297.
3) 2-Dehydropantoate <=> (R)-Pantoate. Reaction R02472. No gene is listed for this step.
4) New starting compound: L-Aspartate => beta-Alanine. L-Aspartate <=> beta-Alanine + CO2 (R00489, EC 4.1.1.11). Catalysed by aspartate 1-decarboxylase: Bind_0514.
5) (R)-Pantoate + beta-Alanine => Pantothenate. ATP + (R)-Pantoate + beta-Alanine <=> AMP + Diphosphate + Pantothenate (R02473, EC 6.3.2.1). Catalysed by pantoate--beta-alanine ligase: Bind_1321.

Further reactions:
* 3-Aminopropanal => beta-Alanine. 3-Aminopropanal + NAD+ + H2O <=> beta-Alanine + NADH + H+ (R00904, EC 1.2.1.3). Catalysed by aldehyde dehydrogenase (NAD+): Bind_0041.
* Pantetheine 4'-phosphate <=> Dephospho-CoA. Dephospho-CoA + H2O <=> Pantetheine 4'-phosphate + AMP (R03036, EC 3.6.1.9). Catalysed by nucleoside triphosphate diphosphatase: Bind_1527.
* CoA + Apo-[acyl-carrier protein] => Acyl-carrier protein + Adenosine 3',5'-bisphosphate. CoA + Apo-[acyl-carrier protein] <=> Adenosine 3',5'-bisphosphate + Acyl-carrier protein (R01625, EC 2.7.8.7, 2.7.8.-). Catalysed by holo-[acyl-carrier protein] synthase: Bind_2443; 4'-phosphopantetheinyl transferase: Bind_0849.
* Pyruvate => (S)-2-Acetolactate. (S)-2-Acetolactate + CO2 <=> 2 Pyruvate (R00226, EC 2.2.1.6). Catalysed by acetolactate synthase I/II/III large subunit: Bind_1554, Bind_2420; acetolactate synthase I/III small subunit: Bind_2419.
* (S)-2-Acetolactate => (R)-2,3-Dihydroxy-3-methylbutanoate. (R)-2,3-Dihydroxy-3-methylbutanoate + NADP+ <=> (S)-2-Acetolactate + NADPH + H+ (R04439, EC 1.1.1.86). Catalysed by ketol-acid reductoisomerase: Bind_2418.
* (R)-2,3-Dihydroxy-3-methylbutanoate => 3-Methyl-2-oxobutanoic acid. (R)-2,3-Dihydroxy-3-methylbutanoate <=> 3-Methyl-2-oxobutanoic acid + H2O (R04441, EC 4.2.1.9). Catalysed by dihydroxy-acid dehydratase: Bind_2717.
* Pantetheine => Pantetheine 4'-phosphate. ATP + Pantetheine <=> ADP + Pantetheine 4'-phosphate (R02971, EC 2.7.1.33). Catalysed by type I pantothenate kinase: Bind_0241.
* N-((R)-Pantothenoyl)-L-cysteine => (R)-4'-Phosphopantothenoyl-L-cysteine. ATP + N-((R)-Pantothenoyl)-L-cysteine <=> ADP + (R)-4'-Phosphopantothenoyl-L-cysteine (R04391, EC 2.7.1.33). Catalysed by type I pantothenate kinase: Bind_0241.

Compounds on the reference map, across all species:
CoA; Pyruvate; L-Aspartate; Adenosine 3',5'-bisphosphate; L-Cysteine; beta-Alanine; Uracil; 3-Methyl-2-oxobutanoic acid; L-Valine; Acyl-carrier protein; 5,6-Dihydrouracil; (R)-Pantoate; Spermine; Pantetheine; Pantothenate; Dephospho-CoA; 2-Dehydropantoate; (R)-4-Dehydropantoate; (R)-3,3-Dimethylmalate; Pantetheine 4'-phosphate; 3-Ureidopropionate; D-4'-Phosphopantothenate; Apo-[acyl-carrier protein]; N-((R)-Pantothenoyl)-L-cysteine; (R)-2,3-Dihydroxy-3-methylbutanoate; (R)-4'-Phosphopantothenoyl-L-cysteine; 3-Aminopropanal; Pantothenol; (S)-2-Acetolactate; (R)-4-Phosphopantoate

Modules complete in this genome:
* Valine/isoleucine biosynthesis, pyruvate => valine / 2-oxobutanoate => isoleucine (M00019)
* Coenzyme A biosynthesis, pantothenate => CoA (M00120)

Related pathways:
* Glycolysis / Gluconeogenesis; Pyrimidine metabolism; Alanine, aspartate and glutamate metabolism; Cysteine and methionine metabolism; Arginine and proline metabolism; beta-Alanine metabolism; Propanoate metabolism
